Organism: Azoarcus KH32C, genome GCF_000349945.1 (Betaproteobacteria); 19 of 24 orthologous groups of one pathway present.

- CysG, Uroporphyrinogen-III C-methyltransferase (COG0007; EC 2.1.1.107): AZKH_RS03045 (WP_015434270.1, 282 aa), AZKH_RS04120 (WP_015434479.1, 256 aa), AZKH_RS17570 (WP_015437134.1, 261 aa)
- CobF, Precorrin-2 methylase (COG2243; EC 2.1.1.130): AZKH_RS20635 (WP_015437740.1, 274 aa)
- CobJ, Precorrin-3B methylase (COG1010; EC 2.1.1.131): AZKH_RS20660 (WP_015437745.1, 325 aa)
- CobM, Precorrin-4 methylase (COG2875; EC 2.1.1.133;EC 2.1.1.271): AZKH_RS20610 (WP_015437735.1, 269 aa)
- CobL, Precorrin-6B methylase 1 (COG2241; EC 2.1.1.132): AZKH_RS20630 (WP_015437739.1, 436 aa)
- CobL, Precorrin-6B methylase 2 (COG2242; EC 2.1.1.132): AZKH_RS20630 (WP_015437739.1, 436 aa)
- CobH, Precorrin-8X methylmutase CbiC/CobH (COG2082; EC 5.4.99.61): AZKH_RS20620 (WP_015437737.1, 228 aa)
- CobB, Cobyrinic acid a,c-diamide synthase (COG1797; EC 6.3.5.9;EC6.3.5.11): AZKH_RS03050 (WP_015434271.1, 432 aa)
- CobT2, Cobalamin biosynthesis cobaltochelatase CobT subunit (COG4547; EC 6.6.1.2): AZKH_RS15625 (WP_015436755.1, 580 aa)
- BtuR, ATP:corrinoid adenosyltransferase (COG2109; EC 2.5.1.17): AZKH_RS03040 (WP_041655848.1, 203 aa)
- PduO, Cob(II)alamin adenosyltransferase (COG2096; EC 2.5.1.17): AZKH_RS05065 (WP_015434668.1, 183 aa)
- CobQ, Cobyric acid synthase (COG1492; EC 6.3.5.10): AZKH_RS20575 (WP_015437728.1, 488 aa)
- CbiB, Cobalamin biosynthesis protein CobD/CbiB (COG1270; EC 6.3.1.10): AZKH_RS14765 (WP_015436589.1, 308 aa), AZKH_RS20580 (WP_015437729.1, 310 aa)
- CobU, Adenosyl cobinamide kinase/adenosyl cobinamide phosphate guanylyltransferase (COG2087; EC 2.7.7.62;EC 2.7.1.156): AZKH_RS03020 (WP_015434265.1, 183 aa)
- CobS, Cobalamin synthase CobS (adenosylcobinamide-GDP ribazoletransferase) (COG0368; EC 2.7.8.26): AZKH_RS03000 (WP_015434262.1, 256 aa)
- SirB, Sirohydrochlorin ferrochelatase (COG2138; EC 4.99.1.3): AZKH_RS19535 (WP_015437527.1, 124 aa), AZKH_RS20615 (WP_015437736.1, 320 aa)
- CbiG, Cobalt-precorrin 5A hydrolase (COG2073; EC 3.7.1.12): AZKH_RS20640 (WP_015437741.1, 257 aa), AZKH_RS20645 (WP_015437742.1, 142 aa)
- CbiD, Cobalt-precorrin-5B methyltransferase (COG1903; EC 2.1.1.195): AZKH_RS20625 (WP_015437738.1, 387 aa)
- CobT, NaMN:DMB phosphoribosyltransferase (COG2038; EC 2.4.2.21): AZKH_RS03005 (WP_015434263.1, 345 aa)
Not found in this genome: CobK (COG2099), CobN (COG1429), CobY (COG2266), CbiK (COG4822), CbiZ (COG1865)

Pathway or system: Cobalamine/B12 biosynthesis.
